PpGpp biosynthesis in Rhodanobacter glycinis

Class: Purine metabolism. Proteins placed by automatic annotation (unreviewed entries).

Sub-pathway: ppGpp from GDP
Step 1 of 1: guanosine-3',5'-bis(diphosphate) 3'-diphosphatase (EC 3.1.7.2). Genes: SAMN05192579_103152 (A0A1I3ZY66), EAH88_04260 (A0A502CFZ0)
  guanosine 3',5'-bis(diphosphate) + H2O = GDP + diphosphate + H(+) [RHEA:14253]
